Fatty acid elongation - Vitis riparia (riverbank grape)
KEGG pathway vri00062
Organism: Vitis riparia (riverbank grape) (Eukaryotes > Plants > Eudicots > Grape family)
The steps and any description are KEGG's general ones. This genome's genes are matched to them by orthology.
Class: Metabolism > Lipid metabolism

[Reactions]
trans-2,3-Dehydroacyl-CoA => Acyl-CoA. Acyl-CoA + NADP+ <=> trans-2,3-Dehydroacyl-CoA + NADPH + H+ (R07162, EC 1.3.1.38). Catalysed by mitochondrial enoyl-[acyl-carrier protein] reductase / trans-2-enoyl-CoA reductase: 117916511.
trans-Hex-2-enoyl-CoA => Hexanoyl-CoA. trans-Hex-2-enoyl-CoA + NADPH + H+ <=> Hexanoyl-CoA + NADP+ (R06985, EC 1.3.1.38). Catalysed by mitochondrial enoyl-[acyl-carrier protein] reductase / trans-2-enoyl-CoA reductase: 117916511.
trans-Oct-2-enoyl-CoA => Octanoyl-CoA. Octanoyl-CoA + NADP+ <=> trans-Oct-2-enoyl-CoA + NADPH + H+ (R03776, EC 1.3.1.38). Catalysed by mitochondrial enoyl-[acyl-carrier protein] reductase / trans-2-enoyl-CoA reductase: 117916511.
trans-Dec-2-enoyl-CoA => Decanoyl-CoA. Decanoyl-CoA + NADP+ <=> trans-Dec-2-enoyl-CoA + NADPH + H+ (R04753, EC 1.3.1.38). Catalysed by mitochondrial enoyl-[acyl-carrier protein] reductase / trans-2-enoyl-CoA reductase: 117916511.
2-trans-Dodecenoyl-CoA => Lauroyl-CoA. Lauroyl-CoA + NADP+ <=> 2-trans-Dodecenoyl-CoA + NADPH + H+ (R03856, EC 1.3.1.38). Catalysed by mitochondrial enoyl-[acyl-carrier protein] reductase / trans-2-enoyl-CoA reductase: 117916511.
trans-Tetradec-2-enoyl-CoA => Tetradecanoyl-CoA. Tetradecanoyl-CoA + NADP+ <=> trans-Tetradec-2-enoyl-CoA + NADPH + H+ (R03989, EC 1.3.1.38). Catalysed by mitochondrial enoyl-[acyl-carrier protein] reductase / trans-2-enoyl-CoA reductase: 117916511.
trans-Hexadec-2-enoyl-CoA => Palmitoyl-CoA. Palmitoyl-CoA + NADP+ <=> trans-Hexadec-2-enoyl-CoA + NADPH + H+ (R01278, EC 1.3.1.38). Catalysed by mitochondrial enoyl-[acyl-carrier protein] reductase / trans-2-enoyl-CoA reductase: 117916511.
Palmitoyl-CoA => Hexadecanoic acid. Palmitoyl-CoA + H2O <=> CoA + Hexadecanoic acid (R01274, EC 3.1.2.2, 3.1.2.22). Catalysed by acyl-coenzyme A thioesterase 1/2/4: 117932638; palmitoyl-protein thioesterase: 117917802, 117932365.
Malonyl-CoA + Very-long-chain acyl-CoA => Very-long-chain 3-oxoacyl-CoA. Very-long-chain acyl-CoA + Malonyl-CoA <=> Very-long-chain 3-oxoacyl-CoA + CO2 + CoA (R10825, EC 2.3.1.199). Catalysed by 3-ketoacyl-CoA synthase: 117906415, 117906903, 117907253, 117907791, 117911209, 117912917, 117912990, 117915001, 117915811, 117917457, 117917458, 117917459, 117918359, 117919146, 117919149, 117922069, 117923917, 117925254, 117927145, 117927440, 117928486, 117931176, 117932514, 117933108, 117934120, 117934148, 117934155.
Very-long-chain 3-oxoacyl-CoA => Very-long-chain (3R)-3-hydroxyacyl-CoA. Very-long-chain (3R)-3-hydroxyacyl-CoA + NADP+ <=> Very-long-chain 3-oxoacyl-CoA + NADPH + H+ (R10826, EC 1.1.1.330). Catalysed by 17beta-estradiol 17-dehydrogenase / very-long-chain 3-oxoacyl-CoA reductase: 117912654, 117922605, 117925182.
Very-long-chain (3R)-3-hydroxyacyl-CoA => Very-long-chain trans-2,3-dehydroacyl-CoA. Very-long-chain (3R)-3-hydroxyacyl-CoA <=> Very-long-chain trans-2,3-dehydroacyl-CoA + H2O (R10827, EC 4.2.1.134). Catalysed by very-long-chain (3R)-3-hydroxyacyl-CoA dehydratase: 117916636, 117919063.
Very-long-chain trans-2,3-dehydroacyl-CoA => Long-chain acyl-CoA. Very-long-chain acyl-CoA + NADP+ <=> Very-long-chain trans-2,3-dehydroacyl-CoA + NADPH + H+ (R10828, EC 1.3.1.93). Catalysed by very-long-chain enoyl-CoA reductase: 117929129.
Long-chain acyl-CoA => Long-chain fatty acid. Long-chain acyl-CoA + H2O <=> Long-chain fatty acid + CoA (R09450, EC 3.1.2.2). Catalysed by acyl-coenzyme A thioesterase 1/2/4: 117932638.

[Compounds on the reference map, across all species]
Acetyl-CoA; Acyl-CoA; Malonyl-CoA; Butanoyl-CoA; Palmitoyl-CoA; Fatty acid; Hexadecanoic acid; 3-Oxoacyl-CoA; 2,3-Dehydroacyl-CoA; Long-chain fatty acid; (3S)-3-Hydroxyacyl-CoA; trans-2,3-Dehydroacyl-CoA; Lauroyl-CoA; Octanoyl-CoA; Tetradecanoyl-CoA; Long-chain acyl-CoA; 2-trans-Dodecenoyl-CoA; (S)-3-Hydroxyhexadecanoyl-CoA; 3-Oxopalmitoyl-CoA; (S)-3-Hydroxytetradecanoyl-CoA; 3-Oxotetradecanoyl-CoA; (S)-3-Hydroxydodecanoyl-CoA; 3-Oxododecanoyl-CoA; (S)-Hydroxydecanoyl-CoA; 3-Oxodecanoyl-CoA; (S)-3-Hydroxyoctanoyl-CoA; 3-Oxooctanoyl-CoA; (S)-Hydroxyhexanoyl-CoA; 3-Oxohexanoyl-CoA; Hexanoyl-CoA; trans-Hex-2-enoyl-CoA; trans-Hexadec-2-enoyl-CoA; trans-Tetradec-2-enoyl-CoA; Decanoyl-CoA; trans-Dec-2-enoyl-CoA; trans-Oct-2-enoyl-CoA; Very-long-chain acyl-CoA; Very-long-chain 3-oxoacyl-CoA; Very-long-chain (3R)-3-hydroxyacyl-CoA; Very-long-chain trans-2,3-dehydroacyl-CoA

[Modules complete in this genome]
Fatty acid elongation in endoplasmic reticulum (M00415)

[Related pathways]
Fatty acid degradation; Cutin, suberine and wax biosynthesis
